Organism: Pseudogymnoascus verrucosus. Proteins placed by automatic annotation (unreviewed entries).

Member: acyl-CoA oxidase (EC 1.3.3.6). Genes: POX1 (VE01_09544, A0A1B8G8Y4)
  a 2,3-saturated acyl-CoA + O2 = a (2E)-enoyl-CoA + H2O2 [RHEA:38959]

Pathway: peroxisomal fatty acid beta-oxidation (lipid metabolism) in Pseudogymnoascus verrucosus.
